Tetrahydrofolate biosynthesis in Reinekea thalattae

Class: Cofactor biosynthesis. Proteins placed by automatic annotation (unreviewed entries).

Sub-pathway: 2-amino-4-hydroxy-6-hydroxymethyl-7,8-dihydropteridine diphosphate from 7,8-dihydroneopterin triphosphate
Step 3 of 4: dihydroneopterin aldolase (EC 4.1.2.25). Genes: folB (FME95_06485, A0A5C8ZAH2)
  7,8-dihydroneopterin = 6-hydroxymethyl-7,8-dihydropterin + glycolaldehyde [RHEA:10540]

Sub-pathway: 5,6,7,8-tetrahydrofolate from 7,8-dihydrofolate
Step 1 of 1: dihydrofolate reductase (EC 1.5.1.3). Genes: FME95_08560 (A0A5C8Z9F1)
  (6S)-5,6,7,8-tetrahydrofolate + NADP(+) = 7,8-dihydrofolate + NADPH + H(+) [RHEA:15009]

Not placed at a step:
Other members. Genes: folK (FME95_06480, A0A5C8Z912), folK (FME95_06695, A0A5C8ZAA1)
